DUMP biosynthesis in Epidermidibacterium keratini

Class: Pyrimidine metabolism. Proteins placed by automatic annotation (unreviewed entries).

Sub-pathway: dUMP from dCTP
Step 1 of 1: dCTP deaminase (dUMP-forming) (EC 3.5.4.30). Genes: dcd (EK0264_11765, A0A7L4YP25)
  dCTP + 2 H2O = dUMP + NH4(+) + diphosphate [RHEA:19205]

Sub-pathway: dUMP from dCTP (dUTP route)
Step 2 of 2: dUTP diphosphatase (EC 3.6.1.23). Genes: dut (EK0264_17880, A0A7L4YSA3)
  dUTP + H2O = dUMP + diphosphate + H(+) [RHEA:10248]
